# Protein modification > phosphorylation > protein kinase (NAK)

Organism: Lactuca sativa
Source: MapMan bin assignment (PLAZA 5.0)

Genes assigned to this bin (3):
- Lsat_1_v5_gn_4_46360
- Lsat_1_v5_gn_5_24460
- Lsat_1_v5_gn_1_15541

Identifier: 18.4.13
Parent bin: Protein modification > phosphorylation
